Organism: Triticum dicoccoides
Source: MapMan bin assignment (PLAZA 5.0)

Genes assigned to this bin (1):
- TRIDC2AG075530

MapMan bin: Photosynthesis > photophosphorylation > chlororespiration > non-heme diiron quinol oxidase (PTOX)
Identifier: 1.1.8.2
Parent bin: Photosynthesis > photophosphorylation > chlororespiration
